# O-Antigen nucleotide sugar biosynthesis - Marinomonas foliarum
KEGG pathway mfoi00541
Organism: Marinomonas foliarum (Prokaryotes > Bacteria > other Gammaproteobacteria > Marinomonas)
Derived from the reference map by orthology, which does not show that the pathway is active here.
Class: Metabolism > Glycan biosynthesis and metabolism

ADP-LDmanHep biosynthesis, sedoheptulose-7P => ADP-LDmanHep (module M00064, complete in this genome):
Step 1: Sedoheptulose 7-phosphate <=> D-glycero-beta-D-manno-Heptose 7-phosphate (R05645, EC 5.3.1.28). Catalysed by D-sedoheptulose 7-phosphate isomerase: JSY38_01440.
Step 2: D-glycero-beta-D-manno-Heptose 7-phosphate => D-glycero-beta-D-manno-Heptose 1,7-bisphosphate. ATP + D-glycero-beta-D-manno-Heptose 7-phosphate <=> ADP + D-glycero-beta-D-manno-Heptose 1,7-bisphosphate (R05646, EC 2.7.1.167). Catalysed by D-beta-D-heptose 7-phosphate kinase / D-beta-D-heptose 1-phosphate adenosyltransferase: hldE (JSY38_14065).
Step 3: D-glycero-beta-D-manno-Heptose 1,7-bisphosphate => D-glycero-beta-D-manno-Heptose 1-phosphate. D-glycero-beta-D-manno-Heptose 1,7-bisphosphate + H2O <=> D-glycero-beta-D-manno-Heptose 1-phosphate + Orthophosphate (R05647, EC 3.1.3.82). Catalysed by D-glycero-D-manno-heptose 1,7-bisphosphate phosphatase: gmhB (JSY38_09385).
Step 4: D-glycero-beta-D-manno-Heptose 1-phosphate => ADP-D-glycero-beta-D-manno-heptose. ATP + D-glycero-beta-D-manno-Heptose 1-phosphate <=> Diphosphate + ADP-D-glycero-beta-D-manno-heptose (R05644, EC 2.7.7.70). Catalysed by D-beta-D-heptose 7-phosphate kinase / D-beta-D-heptose 1-phosphate adenosyltransferase: hldE.
Step 5: ADP-D-glycero-beta-D-manno-heptose <=> ADP-L-glycero-beta-D-manno-heptose (R05176, EC 5.1.3.20). Catalysed by ADP-L-glycero-D-manno-heptose 6-epimerase: rfaD (JSY38_14055).

UDP-ManNAc3NAcA biosynthesis, UDP-GlcNAc => UDP-ManNAc3NAcA (module M01035, complete in this genome):
Step 1: UDP-N-acetyl-alpha-D-glucosamine => UDP-N-acetyl-2-amino-2-deoxy-D-glucuronate. UDP-N-acetyl-alpha-D-glucosamine + 2 NAD+ + H2O <=> UDP-N-acetyl-2-amino-2-deoxy-D-glucuronate + 2 NADH + 2 H+ (R00421, EC 1.1.1.136). Catalysed by UDP-N-acetyl-D-glucosamine/UDP-N-acetyl-D-galactosamine dehydrogenase: tviB (JSY38_06745).
Step 2: UDP-N-acetyl-2-amino-2-deoxy-D-glucuronate => UDP-2-acetamido-2-deoxy-alpha-D-ribo-hex-3-uluronate. UDP-N-acetyl-2-amino-2-deoxy-D-glucuronate + NAD+ <=> UDP-2-acetamido-2-deoxy-alpha-D-ribo-hex-3-uluronate + NADH + H+ (R10140, EC 1.1.1.335). Catalysed by UDP-N-acetyl-2-amino-2-deoxyglucuronate dehydrogenase: JSY38_06740.
Step 3: UDP-2-acetamido-2-deoxy-alpha-D-ribo-hex-3-uluronate => UDP-2-acetamido-3-amino-2,3-dideoxy-alpha-D-glucuronate. UDP-2-acetamido-2-deoxy-alpha-D-ribo-hex-3-uluronate + L-Glutamate <=> UDP-2-acetamido-3-amino-2,3-dideoxy-alpha-D-glucuronate + 2-Oxoglutarate (R10141, EC 2.6.1.98). Catalysed by UDP-2-acetamido-2-deoxy-ribo-hexuluronate aminotransferase: JSY38_06730.
Step 4: UDP-2-acetamido-3-amino-2,3-dideoxy-alpha-D-glucuronate => UDP-2,3-diacetamido-2,3-dideoxy-alpha-D-glucuronate. Acetyl-CoA + UDP-2-acetamido-3-amino-2,3-dideoxy-alpha-D-glucuronate <=> CoA + UDP-2,3-diacetamido-2,3-dideoxy-alpha-D-glucuronate (R10100, EC 2.3.1.201). Catalysed by UDP-2-acetamido-3-amino-2,3-dideoxy-glucuronate N-acetyltransferase: wbpD (JSY38_06735).
Step 5: UDP-2,3-diacetamido-2,3-dideoxy-alpha-D-glucuronate <=> UDP-2,3-diacetamido-2,3-dideoxy-alpha-D-mannuronate (R09600, EC 5.1.3.23). Catalysed by UDP-GlcNAc3NAcA epimerase: wecB (JSY38_06670).

CMP-KDO biosynthesis, ribulose-5P => CMP-KDO (module M00063, complete in this genome):
Step 1: D-Ribulose 5-phosphate <=> D-Arabinose 5-phosphate. D-Arabinose 5-phosphate <=> D-Ribulose 5-phosphate (R01530, EC 5.3.1.13). Catalysed by arabinose-5-phosphate isomerase: JSY38_05295.
Step 2: D-Arabinose 5-phosphate => 3-Deoxy-D-manno-octulosonate 8-phosphate. 3-Deoxy-D-manno-octulosonate 8-phosphate + Orthophosphate <=> Phosphoenolpyruvate + D-Arabinose 5-phosphate + H2O (R03254, EC 2.5.1.55). Catalysed by 2-dehydro-3-deoxyphosphooctonate aldolase (KDO 8-P synthase): kdsA (JSY38_05290).
Step 3: 3-Deoxy-D-manno-octulosonate 8-phosphate => 3-Deoxy-D-manno-octulosonate. 3-Deoxy-D-manno-octulosonate 8-phosphate + H2O <=> 3-Deoxy-D-manno-octulosonate + Orthophosphate (R03350, EC 3.1.3.45). Catalysed by 3-deoxy-D-manno-octulosonate 8-phosphate phosphatase (KDO 8-P phosphatase): JSY38_05285.
Step 4: 3-Deoxy-D-manno-octulosonate => CMP-3-deoxy-D-manno-octulosonate. CTP + 3-Deoxy-D-manno-octulosonate <=> Diphosphate + CMP-3-deoxy-D-manno-octulosonate (R03351, EC 2.7.7.38). Catalysed by 3-deoxy-manno-octulosonate cytidylyltransferase (CMP-KDO synthetase): kdsB (JSY38_05280).

dTDP-L-Rha biosynthesis, Glc-1P => dTDP-L-Rha (module M00793, complete in this genome):
Step 1: D-Glucose 1-phosphate => dTDP-glucose. dTTP + D-Glucose 1-phosphate <=> Diphosphate + dTDP-glucose (R02328, EC 2.7.7.24). Catalysed by glucose-1-phosphate thymidylyltransferase: rfbA (JSY38_06605).
Step 2: dTDP-glucose => dTDP-4-oxo-6-deoxy-D-glucose. dTDP-glucose <=> dTDP-4-oxo-6-deoxy-D-glucose + H2O (R06513, EC 4.2.1.46). Catalysed by dTDP-glucose 4,6-dehydratase: rfbB (JSY38_06610).
Step 3: dTDP-4-oxo-6-deoxy-D-glucose <=> dTDP-4-dehydro-beta-L-rhamnose (R06514, EC 5.1.3.13). Catalysed by dTDP-4-dehydrorhamnose 3,5-epimerase: rfbC (JSY38_06600).
Step 4: dTDP-4-dehydro-beta-L-rhamnose => dTDP-L-rhamnose. dTDP-L-rhamnose + NADP+ <=> dTDP-4-dehydro-beta-L-rhamnose + NADPH + H+ (R02777, EC 1.1.1.133). Catalysed by dTDP-4-dehydrorhamnose reductase: rfbD (JSY38_06595), JSY38_13940.

UDP-ManNAcA biosynthesis, UDP-GlcNAc => UDP-ManNAcA (module M01014, complete in this genome):
Step 1: UDP-N-acetyl-alpha-D-glucosamine <=> UDP-N-acetyl-D-mannosamine (R00420, EC 5.1.3.14). Catalysed by UDP-N-acetylglucosamine 2-epimerase (non-hydrolysing): wecB (JSY38_06725).
Step 2: UDP-N-acetyl-D-mannosamine => UDP-N-acetyl-D-mannosaminouronate. UDP-N-acetyl-D-mannosamine + 2 NAD+ + H2O <=> UDP-N-acetyl-D-mannosaminouronate + 2 NADH + 2 H+ (R03317, EC 1.1.1.336). Catalysed by UDP-N-acetyl-D-mannosaminuronic acid dehydrogenase: wecC (JSY38_06720).

GDP-DDmanHep biosynthesis, sedoheptulose-7P => GDP-DDmanHep (module M01028, partly present):
Step 1: Sedoheptulose 7-phosphate <=> D-glycero-alpha-D-manno-Heptose 7-phosphate (R09769, EC 5.3.1.28). Catalysed by D-sedoheptulose 7-phosphate isomerase: JSY38_01440.
Step 2: D-glycero-alpha-D-manno-Heptose 7-phosphate => D-glycero-alpha-D-manno-Heptose 1,7-bisphosphate. Reaction R09770. No gene is listed for this step.
Step 3: D-glycero-alpha-D-manno-Heptose 1,7-bisphosphate => D-glycero-alpha-D-manno-Heptose 1-phosphate. D-glycero-alpha-D-manno-Heptose 1,7-bisphosphate + H2O <=> D-glycero-alpha-D-manno-Heptose 1-phosphate + Orthophosphate (R09771, EC 3.1.3.83). Catalysed by D-glycero-D-manno-heptose 1,7-bisphosphate phosphatase: gmhB.
Step 4: D-glycero-alpha-D-manno-Heptose 1-phosphate => GDP-D-glycero-alpha-D-manno-heptose. Reaction R09772. No gene is listed for this step.

Further reactions:
- UDP-N-acetyl-alpha-D-glucosamine => UDP-2-acetamido-2,6-dideoxy-beta-L-arabino-hexos-4-ulose. UDP-N-acetyl-alpha-D-glucosamine <=> UDP-2-acetamido-2,6-dideoxy-beta-L-arabino-hexos-4-ulose + H2O (R09697, EC 4.2.1.115). Catalysed by UDP-N-acetylglucosamine 4,6-dehydratase: pseB (JSY38_13765).
- UDP-N-acetyl-alpha-D-glucosamine => UDP-2-acetamido-4-dehydro-2,6-dideoxyglucose. UDP-N-acetyl-alpha-D-glucosamine <=> UDP-2-acetamido-4-dehydro-2,6-dideoxyglucose + H2O (R10266, EC 4.2.1.135). Catalysed by UDP-N-acetylglucosamine 4,6-dehydratase: JSY38_06640.
- UDP-glucose => UDP-glucuronate. UDP-glucose + H2O + 2 NAD+ <=> UDP-glucuronate + 2 NADH + 2 H+ (R00286, EC 1.1.1.22). Catalysed by UDPglucose 6-dehydrogenase: JSY38_14025.
- Pseudaminic acid => CMP-pseudaminic acid. Pseudaminic acid + CTP <=> CMP-pseudaminic acid + Diphosphate (R09843, EC 2.7.7.81). Catalysed by pseudaminic acid cytidylyltransferase: pseF (JSY38_13755).
- CDP-4-dehydro-6-deoxy-D-glucose => CDP-4-dehydro-3,6-dideoxy-D-glucose. CDP-4-dehydro-3,6-dideoxy-D-glucose + NAD+ + H2O <=> CDP-4-dehydro-6-deoxy-D-glucose + NADH + H+ (R03391, EC 1.17.1.1). Catalysed by CDP-4-dehydro-6-deoxyglucose reductase, E3: JSY38_11840.
- CDP-4-dehydro-6-deoxy-D-glucose => CDP-4-dehydro-3,6-dideoxy-D-glucose. CDP-4-dehydro-3,6-dideoxy-D-glucose + NADP+ + H2O <=> CDP-4-dehydro-6-deoxy-D-glucose + NADPH + H+ (R03392, EC 1.17.1.1). Catalysed by CDP-4-dehydro-6-deoxyglucose reductase, E3: JSY38_11840.
- UDP-N-acetyl-D-galactosamine => UDP-N-acetyl-D-galactosaminuronic acid. UDP-N-acetyl-D-galactosamine + 2 NAD+ + H2O <=> UDP-N-acetyl-D-galactosaminuronic acid + 2 NADH + 2 H+ (R06894, EC 1.1.1.-). Catalysed by UDP-N-acetyl-D-glucosamine/UDP-N-acetyl-D-galactosamine dehydrogenase: tviB.
- D-Mannose 1-phosphate <=> GDP-mannose. GTP + D-Mannose 1-phosphate <=> Diphosphate + GDP-mannose (R00885, EC 2.7.7.13). Catalysed by mannose-1-phosphate guanylyltransferase: JSY38_06630.
- D-Glucose 1-phosphate <=> UDP-glucose. UTP + D-Glucose 1-phosphate <=> Diphosphate + UDP-glucose (R00289, EC 2.7.7.9). Catalysed by UTP--glucose-1-phosphate uridylyltransferase: galU (JSY38_13850).
- N-Acetyl-alpha-D-glucosamine 1-phosphate => UDP-N-acetyl-alpha-D-glucosamine. UTP + N-Acetyl-alpha-D-glucosamine 1-phosphate <=> Diphosphate + UDP-N-acetyl-alpha-D-glucosamine (R00416, EC 2.7.7.23). Catalysed by bifunctional UDP-N-acetylglucosamine pyrophosphorylase / glucosamine-1-phosphate N-acetyltransferase: glmU (JSY38_06845).

Modules complete in this genome:
- CMP-KDO biosynthesis, ribulose-5P => CMP-KDO (M00063)
- ADP-LDmanHep biosynthesis, sedoheptulose-7P => ADP-LDmanHep (M00064)
- dTDP-L-Rha biosynthesis, Glc-1P => dTDP-L-Rha (M00793)
- UDP-ManNAc3NAcA biosynthesis, UDP-GlcNAc => UDP-ManNAc3NAcA (M01035)
- UDP-ManNAcA biosynthesis, UDP-GlcNAc => UDP-ManNAcA (M01014)
